Organism: Duganella dendranthematis AF9R3, genome GCF_012849375.1 (Betaproteobacteria); 9 of 12 orthologous groups of one pathway present.

- AtpA, FoF1-type ATP synthase, alpha subunit (COG0056; EC 7.1.2.2): HH213_RS11370 (WP_110846058.1, 513 aa)
- AtpD, FoF1-type ATP synthase, beta subunit (COG0055; EC 7.1.2.2): HH213_RS11380 (WP_110846060.1, 466 aa)
- AtpG, FoF1-type ATP synthase, gamma subunit (COG0224; EC 7.1.2.2): HH213_RS11375 (WP_110846059.1, 291 aa)
- AtpH, FoF1-type ATP synthase, delta subunit (COG0712; EC 7.1.2.2): HH213_RS11365 (WP_110846057.1, 181 aa)
- AtpC, FoF1-type ATP synthase, epsilon subunit (COG0355; EC 7.1.2.2): HH213_RS11385 (WP_110846061.1, 140 aa)
- AtpB, FoF1-type ATP synthase, membrane subunit a (COG0356; EC 7.1.2.2): HH213_RS11350 (WP_110846055.1, 264 aa)
- AtpF, FoF1-type ATP synthase, membrane subunit b or b' (COG0711; EC 7.1.2.2): HH213_RS11360 (WP_110846056.1, 156 aa)
- AtpE, FoF1-type ATP synthase, membrane subunit c/Archaeal/vacuolar-type H+-ATPase, subunit K (COG0636; EC 7.1.2.2): HH213_RS11355 (WP_072782978.1, 92 aa)
- AtpI, FoF1-type ATP synthase accessory protein AtpI (COG3312; EC 7.1.2.2): HH213_RS11345 (WP_229263399.1, 121 aa)
Not found in this genome: AtpZ (COG5336), Atp1 (COG5756), AtpR (COG5757)

Pathway or system: FoF1-type ATP synthase.
